# Valine, leucine and isoleucine degradation - Anabaena cylindrica
KEGG pathway acy00280
Organism: Anabaena cylindrica (Prokaryotes > Bacteria > Cyanobacteriota > Anabaena)
Projected from a reference pathway through KEGG orthologs, so not all of it need apply to this organism.
Class: Metabolism > Amino acid metabolism

Reactions:
- L-Leucine <=> 4-Methyl-2-oxopentanoate. L-Leucine + 2-Oxoglutarate <=> 4-Methyl-2-oxopentanoate + L-Glutamate (R01090, EC 2.6.1.42). Catalysed by branched-chain amino acid aminotransferase: Anacy_3718.
- Enzyme N6-(dihydrolipoyl)lysine => Enzyme N6-(lipoyl)lysine. Enzyme N6-(dihydrolipoyl)lysine + NAD+ <=> Enzyme N6-(lipoyl)lysine + NADH + H+ (R07618, EC 1.8.1.4). Catalysed by dihydrolipoyl dehydrogenase: Anacy_3581.
- (S)-3-Hydroxyisobutyrate <=> (S)-Methylmalonate semialdehyde. (S)-3-Hydroxyisobutyrate + NAD+ <=> (S)-Methylmalonate semialdehyde + NADH + H+ (R05066, EC 1.1.1.31). Catalysed by 3-hydroxyisobutyrate dehydrogenase: Anacy_0095.
- (S)-Methylmalonate semialdehyde => Methylmalonate. (S)-Methylmalonate semialdehyde + NAD+ + H2O <=> Methylmalonate + NADH + H+ (R03869, EC 1.2.1.3). Catalysed by aldehyde dehydrogenase (NAD+): Anacy_5572.
- L-Valine <=> 3-Methyl-2-oxobutanoic acid. L-Valine + 2-Oxoglutarate <=> 3-Methyl-2-oxobutanoic acid + L-Glutamate (R01214, EC 2.6.1.42). Catalysed by branched-chain amino acid aminotransferase: Anacy_3718.
- L-Isoleucine <=> (S)-3-Methyl-2-oxopentanoic acid. L-Isoleucine + 2-Oxoglutarate <=> (S)-3-Methyl-2-oxopentanoic acid + L-Glutamate (R02199, EC 2.6.1.42). Catalysed by branched-chain amino acid aminotransferase: Anacy_3718.
